One subsystem of Gut microbiome atlas model msp_0607, a genome-scale metabolic model of unclassified Prevotellaceae (metagenomic species pangenome msp_0607): 5 reactions.
The model file names no subsystems; reactions are grouped by the subsystem or pathway that their identifiers have in BiGG, VMH, KEGG or MetaCyc, so a group may be only a fragment of its pathway.

- NH3 + L-Glutamate => 2 H2O + H+ + 4-Amino-4-cyanobutanoic acid in the cytosol. gamma-Amino-gamma-cyanobutanoate aminohydrolase (EC 3.5.5.1), no gene assigned.
- H2O + (R)-Amygdalin => D-Glucose + (R)-Prunasin in the cytosol. amygdalin beta-glucosidase (EC 3.2.1.117), no gene assigned.
- H2O + (R)-Prunasin => D-Glucose + Mandelonitrile in the cytosol. (R)-Prunasin beta-D-glucohydrolase (EC 3.2.1.118), no gene assigned.
- NH3 + Alanine => 2 H2O + H+ + alpha-Aminopropiononitrile in the cytosol. alpha-Aminopropiononitrile aminohydrolase (EC 3.5.5.1), no gene assigned.
- NH3 + L-Alanine => 2 H2O + H+ + alpha-Aminopropiononitrile in the cytosol. nitrilase (EC 3.5.5.1), no gene assigned.

Subsystem: Cyanoamino acid metabolism